A KEGG organism pathway
Organism: Methanothermococcus okinawensis (Prokaryotes > Archaea > Methanobacteriota > Methanothermococcus)
Genes are placed on KEGG's reference pathway by orthology. The organism may not use every step.

Genes:
Metok_0273: brix domain-containing ribosomal biogenesis protein [K14561]
Metok_1335: Pre-mRNA processing ribonucleoprotein, binding domain protein [K14564]
Metok_0532: Ribosome biogenesis protein Nop10 [K11130]
Metok_0774: Ribonuclease P protein component 1 [K03538; EC 3.1.26.5]
Metok_1272: Ribonuclease P protein component 2 [K03537; EC 3.1.26.5]
Metok_0577: Ribonuclease P protein component 3 [K03539; EC 3.1.26.5]
Metok_0503: small GTP-binding protein [K06943]
Metok_1200: NMD3 family protein [K07562]
Metok_0270: Shwachman-Bodian-Diamond syndrome protein [K14574]
Metok_1518: Adenylate kinase [K18532; EC 2.7.4.3]
Metok_1148: Non-specific serine/threonine protein kinase [K07178; EC 2.7.11.1]
Metok_0733: Non-specific serine/threonine protein kinase [K07179; EC 2.7.11.1]

Name of this pathway: Ribosome biogenesis in eukaryotes - Methanothermococcus okinawensis
KEGG pathway mok03008
Class: Genetic Information Processing > Translation
